Organism: Parachlamydia acanthamoebae UV-7, genome GCF_000253035.1 (Chlamydiota); 11 of 14 orthologous groups of one pathway present.

- GlnS, Glutamyl-tRNA synthetase (COG0008; EC 6.1.1.17): PUV_RS01655 (WP_013924294.1, 504 aa)
- HemA, Glutamyl-tRNA reductase (COG0373; EC 1.2.1.70): PUV_RS09595 (WP_013925326.1, 343 aa)
- HemL, Glutamate-1-semialdehyde aminotransferase (COG0001; EC 5.4.3.8): PUV_RS05895 (WP_013924848.1, 439 aa)
- HemB, Delta-aminolevulinic acid dehydratase (porphobilinogen synthase) (COG0113; EC 4.2.1.24): PUV_RS12635 (WP_013925718.1, 344 aa)
- HemC, Porphobilinogen deaminase (COG0181; EC 2.5.1.61): PUV_RS02160 (WP_013924376.1, 230 aa)
- HemD, Uroporphyrinogen-III synthase (COG1587; EC 4.2.1.75): PUV_RS02165 (WP_013924377.1, 211 aa)
- HemE, Uroporphyrinogen-III decarboxylase (COG0407; EC 4.1.1.37): PUV_RS02740 (WP_006341411.1, 339 aa)
- HemF, Coproporphyrinogen III oxidase, oxygen-dependent (COG0408; EC 1.3.3.3): PUV_RS01480 (WP_226987503.1, 278 aa)
- HemN, Coproporphyrinogen III oxidase, SAM-dependent (COG0635; EC 1.3.98.3): PUV_RS07660 (WP_039376955.1, 384 aa)
- HemY, Protoporphyrinogen IX oxidase (COG1232; EC 1.3.3.4): PUV_RS02735 (WP_013924463.1, 465 aa)
- HemH, Protoheme ferro-lyase (ferrochelatase) (COG0276; EC 4.99.1.1): PUV_RS10585 (WP_006342189.1, 329 aa)
Not found in this genome: FldA (COG0716), HemJ (COG1981), CysG2 (COG1648)

Pathway or system: Heme biosynthesis.
